Organism: Tibeticola sediminis. Proteins placed by automatic annotation (unreviewed entries).

Member: acyl phosphate:glycerol-3-phosphate acyltransferase (EC 2.3.1.275). Genes: plsY (EDC62_0472, A0A3N4UYY1)
  an acyl phosphate + sn-glycerol 3-phosphate = a 1-acyl-sn-glycero-3-phosphate + phosphate [RHEA:34075]
Member: phosphate acyltransferase (EC 2.3.1.274). Genes: plsX (EDC62_2359, A0A3N4U3X9)
  a fatty acyl-[ACP] + phosphate = an acyl phosphate + holo-[ACP] [RHEA:42292]

Pathway: phospholipid metabolism (lipid metabolism) in Tibeticola sediminis.
